Cysteine biosynthesis in Immundisolibacter cernigliae TR3.2

Genome GCF_001697225.1 (Gammaproteobacteria); 7 of 8 orthologous groups present.

- CysN, Sulfate adenylyltransferase large subunit (COG2895; EC 2.7.7.4): PG2T_RS07865 (WP_068804000.1, 634 aa)
  sulfate + ATP + H(+) = adenosine 5'-phosphosulfate + diphosphate
- CysC, Adenylylsulfate kinase (COG0529; EC 2.7.1.25): PG2T_RS07865 (WP_068804000.1, 634 aa)
  adenosine 5'-phosphosulfate + ATP = 3'-phosphoadenylyl sulfate + ADP + H(+)
- CysH, Phosphoadenylyl sulfate (PAPS) reductase (COG0175; EC 1.8.4.8): PG2T_RS07840 (WP_083214826.1, 246 aa), PG2T_RS07870 (WP_068804002.1, 300 aa)
  [thioredoxin]-disulfide + sulfite + adenosine 3',5'-bisphosphate + 2 H(+) = [thioredoxin]-dithiol + 3'-phosphoadenylyl sulfate
- CysJ, Sulfite reductase alpha subunit (flavoprotein) (COG0369; EC 1.8.1.2): PG2T_RS07830 (WP_068803992.1, 595 aa)
  hydrogen sulfide + 3 NADP(+) + 3 H2O = sulfite + 3 NADPH + 4 H(+)
- CysI, Sulfite reductase beta subunit (hemoprotein) (COG0155; EC 1.8.1.2): PG2T_RS07835 (WP_068803994.1, 564 aa)
  hydrogen sulfide + 3 NADP(+) + 3 H2O = sulfite + 3 NADPH + 4 H(+)
- CysE, Serine acetyltransferase (COG1045; EC 2.3.1.30): PG2T_RS14285 (WP_083214966.1, 246 aa)
  L-serine + acetyl-CoA = O-acetyl-L-serine + CoA
- CysK, Cysteine synthase (COG0031; EC 2.5.1.47): PG2T_RS02745 (WP_068802718.1, 333 aa), PG2T_RS11185 (WP_068805386.1, 310 aa)
  O-acetyl-L-serine + hydrogen sulfide = L-cysteine + acetate
Not found in this genome: MET3 (COG2046)
